MapMan bin: Nucleotide metabolism > deoxynucleotides > salvage pathway
Species: Ananas comosus
Database: MapMan bin assignment (PLAZA 5.0)
Identifier: 6.3.2
Parent bin: Nucleotide metabolism > deoxynucleotides
Child terms with annotated genes: Nucleotide metabolism > deoxynucleotides > salvage pathway > thymidine kinase (TK1) (2); Nucleotide metabolism > deoxynucleotides > salvage pathway > multisubstrate deoxyribonucleoside kinase (TK2) (2); Nucleotide metabolism > deoxynucleotides > salvage pathway > thymidylate kinase (2); Nucleotide metabolism > deoxynucleotides > salvage pathway > nucleoside diphosphate kinase (3)

Nucleotide metabolism > deoxynucleotides > salvage pathway > thymidine kinase (TK1) (2):
- Aco003731
- Aco012290

Nucleotide metabolism > deoxynucleotides > salvage pathway > multisubstrate deoxyribonucleoside kinase (TK2) (2):
Aco011241, LOC109723137

Nucleotide metabolism > deoxynucleotides > salvage pathway > thymidylate kinase (2):
LOC109723314 LOC109725320

Nucleotide metabolism > deoxynucleotides > salvage pathway > nucleoside diphosphate kinase (3):
- LOC109714534 (nucleoside diphosphate kinase 1)
- LOC109718590 (nucleoside diphosphate kinase 2, chloroplastic)
- LOC109717546 (nucleoside diphosphate kinase 3-like)
